# MRPS7
Organism: Homo sapiens
Evidence: text mining, prediction, high-throughput screens or automatic expansion of pathway diagrams; not curated as such by hand
Identifier: Q9Y2R9
Protein name: Small ribosomal subunit protein uS7m

Text-mined or predicted regulation:
Transcription factors without a cited paper, each regulates transcription of MRPS7: CTCF, ETS1, TFAP2C [PAZAR, DoRothEA confidence D]; YY1, ZBTB33 [ENCODE-proximal]